Protein homeostasis > ubiquitin-proteasome system > ubiquitin-fold protein deconjugation > RUB deconjugation > COP9 signalosome complex > component CSN4
Coffea canephora, MapMan bin assignment (PLAZA 5.0)

Identifier: 19.2.3.3.1.4
Parent bin: Protein homeostasis > ubiquitin-proteasome system > ubiquitin-fold protein deconjugation > RUB deconjugation > COP9 signalosome complex

Genes assigned to this bin (1):
- Cc10_g03080
